Coenzyme A biosynthesis in Cupriavidus phytorum

Class: Cofactor biosynthesis. Proteins placed by automatic annotation (unreviewed entries).

Sub-pathway: CoA from (R)-pantothenate
Step 1 of 5: pantothenate kinase (EC 2.7.1.33). Genes: coaX (C7416_10842, A0A2W7PE69)
  (R)-pantothenate + ATP = (R)-4'-phosphopantothenate + ADP + H(+) [RHEA:16373]
Step 3 of 5: phosphopantothenoylcysteine decarboxylase (EC 4.1.1.36); phosphopantothenate--cysteine ligase (CTP) (EC 6.3.2.5). Genes: coaBC (C7416_104245, A0A2W7QUC1)
  N-[(R)-4-phosphopantothenoyl]-L-cysteine + H(+) = (R)-4'-phosphopantetheine + CO2 [RHEA:16793]
  (R)-4'-phosphopantothenate + L-cysteine + CTP = N-[(R)-4-phosphopantothenoyl]-L-cysteine + CMP + diphosphate + H(+) [RHEA:19397]
Step 4 of 5: pantetheine-phosphate adenylyltransferase (EC 2.7.7.3). Genes: coaD (C7416_10338, A0A2W7P490)
  (R)-4'-phosphopantetheine + ATP + H(+) = 3'-dephospho-CoA + diphosphate [RHEA:19801]
Step 5 of 5: dephospho-CoA kinase (EC 2.7.1.24). Genes: coaE (C7416_10448, A0A2W7P176)
  3'-dephospho-CoA + ATP = ADP + CoA + H(+) [RHEA:18245]
